A KEGG organism pathway
Organism: Chiloscyllium plagiosum (whitespotted bambooshark) (Eukaryotes > Animals > other Vertebrates > Cartilaginous fishes)
Projected from a reference pathway through KEGG orthologs, so not all of it need apply to this organism.

[Reactions]
* Sulfate <=> Adenylyl sulfate. ATP + Sulfate <=> Diphosphate + Adenylyl sulfate (R00529, EC 2.7.7.4). Catalysed by 3'-phosphoadenosine 5'-phosphosulfate synthase: papss2b (122561052), papss1 (122539261).
* Adenylyl sulfate => 3'-Phosphoadenylyl sulfate. ATP + Adenylyl sulfate <=> ADP + 3'-Phosphoadenylyl sulfate (R00509, EC 2.7.1.25). Catalysed by 3'-phosphoadenosine 5'-phosphosulfate synthase: papss2b, papss1.
* 3'-Phosphoadenylyl sulfate => Adenylyl sulfate. 3'-Phosphoadenylyl sulfate + H2O <=> Adenylyl sulfate + Orthophosphate (R00508, EC 3.1.3.7). Catalysed by 3'(2'), 5'-bisphosphate nucleotidase: bpnt1 (122552808); Golgi-resident PAP phosphatase: bpnt2 (122560077).
* Sulfite => Sulfate. Sulfite + Oxygen + H2O <=> Sulfate + Hydrogen peroxide (R00533, EC 1.8.3.1). Catalysed by sulfite oxidase: suox (122543335).
* Hydrogen sulfide => S-Sulfanylglutathione. Hydrogen sulfide + Glutathione + Quinone <=> S-Sulfanylglutathione + Hydroquinone (R11929, EC 1.8.5.8). Catalysed by eukaryotic sulfide quinone oxidoreductase: sqor (122539572).
* S-Sulfanylglutathione => Sulfite. S-Sulfanylglutathione + Oxygen + H2O <=> Glutathione + Sulfite (R08678, EC 1.13.11.18). Catalysed by sulfur dioxygenase: 122545715, ethe1 (122546059).
* Thiosulfate => Sulfite. Thiosulfate + Cyanide ion <=> Sulfite + Thiocyanate (R01931, EC 2.8.1.1). Catalysed by thiosulfate/3-mercaptopyruvate sulfurtransferase: 122542258, 122542259, 122542260.

[Compounds on the reference map, across all species]
Acetate; Succinate; 3'-Phosphoadenylyl sulfate; Adenosine 3',5'-bisphosphate; Sulfate; L-Serine; Acetaldehyde; Sulfur; Sulfite; L-Cysteine; L-Homocysteine; Adenylyl sulfate; Taurine; L-Homoserine; Hydrogen sulfide; Thiosulfate; Methanethiol; Dimethyl sulfide; O-Acetyl-L-serine; O-Succinyl-L-homoserine; Trithionate; Tetrathionate; 2-(Methylthio)ethanesulfonate; S,S-Dimethyl-beta-propiothetin; 3-(Methylthio)propanoate; Dimethyl sulfone; Dimethyl sulfoxide; Methanesulfonic acid; Alkanesulfonate; S-Sulfanylglutathione; Polysulfide; 3-(Methylthio)propanoyl-CoA; 3-(Methylthio)acryloyl-CoA; Protein-trisulfide

The pathway described above: Sulfur metabolism - Chiloscyllium plagiosum (whitespotted bambooshark)
KEGG pathway cpla00920
Class: Metabolism > Energy metabolism

Sulfur is an essential element for life and the metabolism of organic sulfur compounds plays an important role in the global sulfur cycle. Sulfur occurs in various oxidation states ranging from +6 in sulfate to -2 in sulfide (H2S). Sulfate reduction can occur in both an energy consuming assimilatory pathway and an energy producing dissimilatory pathway. The assimilatory pathway, which is found in a wide range of organisms, produces reduced sulfur compounds for the biosynthesis of S-containing amino acids and does not lead to direct excretion of sulfide. In the dissimilatory pathway, which is restricted to obligatory anaerobic bacterial and archaeal lineages, sulfate (or sulfur) is the terminal electron acceptor of the respiratory chain producing large quantities of inorganic sulfide. Both pathways start from the activation of sulfate by reaction with ATP to form adenylyl sulfate (APS). In the assimilatory pathway APS is converted to 3'-phosphoadenylyl sulfate (PAPS) and then reduced to sulfite, and sulfite is further reduced to sulfide by the assimilatory sulfite reductase. In the dissimilatory pathway APS is directly reduced to sulfite, and sulfite is further reduced to sulfide by the dissimilatory sulfite reductase. The capacity for oxidation of sulfur is quite widespread among bacteria and archaea, comprising phototrophs and chemolithoautotrophs. The SOX (sulfur-oxidation) system is a well-known sulfur oxidation pathway and is found in both photosynthetic and non-photosynthetic sulfur-oxidizing bacteria. Green sulfur bacteria and purple sulfur bacteria carry out anoxygenic photosynthesis with reduced sulfur compounds such as sulfide and elemental sulfur, as well as thiosulfate (in some species with the SOX system), as the electron donor for photoautotrophic growth. In some chemolithoautotrophic sulfur oxidizers (such as Thiobacillus denitrificans), it has been suggested that dissimilatory sulfur reduction enzymes operate in the reverse direction, forming a sulfur oxidation pathway from sulfite to APS and then to sulfate.

[Related pathways]
* Glycine, serine and threonine metabolism; Cysteine and methionine metabolism
